Folate biosynthesis in unclassified Muribaculaceae (metagenomic species pangenome msp_1836)
Subsystem of Gut microbiome atlas model msp_1836, a genome-scale metabolic model of unclassified Muribaculaceae (metagenomic species pangenome msp_1836). It holds 8 reactions.
The model file names no subsystems; reactions are grouped by the subsystem or pathway that their identifiers have in BiGG, VMH, KEGG or MetaCyc, so a group may be only a fragment of its pathway.

reaction | equation | compartment | EC | gene rule | PMID
Tetrahydrofolate:L-glutamate gamma-ligase (ADP-forming) | ATP + L-Glutamate + Tetrahydrofolate -> ADP + Phosphate + H+ + THF-L-glutamate | cytosol | 6.3.2.17 | - | -
2-Amino-4-hydroxy-6-(erythro-1,2,3-trihydroxypropyl) | 7,8-Dihydroneopterin 3'-triphosphate <-> H+ + Triphosphate + 6-Pyruvoyltetrahydropterin | cytosol | 4.2.3.12 | - | -
2-Amino-4-hydroxy-6-(erythro-1,2,3-trihydroxypropyl) | 3 H2O + 7,8-Dihydroneopterin 3'-triphosphate -> 3 Phosphate + 3 H+ + Dihydroneopterin | cytosol | 3.1.3.1 | - | -
2-Amino-4-hydroxy-6-(D-erythro-1,2,3-trihydroxypropyl)-7,8- | Dihydroneopterin <-> Glycolaldehyde + 6-hydroxymethyl dihydropterin | cytosol | 4.1.2.25 | - | -
2-Amino-4-hydroxy-6-hydroxymethyl-7,8-dihydropteridine:4- | ABEE + 6-hydroxymethyl dihydropterin -> H2O + Dihydropteroate | cytosol | 2.5.1.15 | - | -
7,8-dihydropteroate:L-glutamate ligase (ADP-forming) | ATP + L-Glutamate + Dihydropteroate -> ADP + Phosphate + H+ + Dihydrofolate | cytosol | 6.3.2.12, 6.3.2.17 | - | -
ATP:2-amino-4-hydroxy-6-hydroxymethyl-7,8-dihydropteridine | ATP + 6-hydroxymethyl dihydropterin -> AMP + 2-Amino-4-hydroxy-6-hydroxymethyl-7-8-dihydropteridinediphosphate | cytosol | 2.7.6.3 | - | -
2-Amino-4-hydroxy-6-hydroxymethyl-7,8-dihydropteridine- | ABEE + 2-Amino-4-hydroxy-6-hydroxymethyl-7-8-dihydropteridinediphosphate -> PPi + Dihydropteroate | cytosol | 2.5.1.15 | - | -